Rabif
Organism: Mus musculus (translated from human by orthology)
Identifier: Q91X96
Protein name: Guanine nucleotide exchange factor MSS4

Regulation collected from pathway and interaction resources:
Transcription factors without a cited paper, each regulates transcription of Rabif: E2f4 [ARACNe-GTEx, PAZAR, RegNetwork, TRED, DoRothEA confidence A]
Binding partners, no direction known: Itga3 [HPRD, LMPID; PMID 10094488]; Kyat3 [HPRD, SPIKE; PMID 16169070]; Lamtor5 [HPRD, SPIKE; PMID 16169070]; Rab1a [HINT, HuRI, IntAct; PMID 12788069, 33961781, 32296183]; Rab1b [HINT, HuRI, IntAct; PMID 33961781, 35271311, 32296183]; Rab3a [BioGRID, HINT, HPRD, HuRI, IntAct; PMID 9013620, 33961781, 25416956, 32296183]; Rab3b [HINT, HuRI, IntAct; PMID 33961781, 32296183]; Rab8a [HINT, HPRD, IntAct, Lit-BM-17, SPIKE; PMID 16541104, 26824392, 29125462, 33961781]; Utp14a [HPRD, SPIKE; PMID 16169070]